A KEGG organism pathway
Organism: Waddlia chondrophila (Prokaryotes > Bacteria > Chlamydiota > Waddlia)
Genes are placed on KEGG's reference pathway by orthology. The organism may not use every step.

[Reaction sequence 1 (genes listed for only part of it)]
Step 1: L-Histidine => Urocanate. L-Histidine <=> Urocanate + Ammonia (R01168, EC 4.3.1.3). Catalysed by histidine ammonia-lyase: hutH (wcw_1059).
Step 2: Urocanate => 4-Imidazolone-5-propanoate. 4-Imidazolone-5-propanoate <=> Urocanate + H2O (R02914, EC 4.2.1.49). Catalysed by urocanate hydratase: hutU (wcw_1058).
Step 3: 4-Imidazolone-5-propanoate => N-Formimino-L-glutamate. 4-Imidazolone-5-propanoate + H2O <=> N-Formimino-L-glutamate (R02288, EC 3.5.2.7). Catalysed by imidazolonepropionase: hutI (wcw_1057).
Step 4: N-Formimino-L-glutamate => N-Formyl-L-glutamate. Reaction R02286. No gene is listed for this step.
Step 5: N-Formyl-L-glutamate => L-Glutamate. Reaction R00525. No gene is listed for this step.
- Alternative to steps 4-5: N-Formimino-L-glutamate => L-Glutamate. N-Formimino-L-glutamate + H2O <=> L-Glutamate + Formamide (R02285, EC 3.5.3.8). Catalysed by formiminoglutamase: hutG (wcw_1056).

[Compounds on the reference map, across all species]
L-Glutamate; 2-Oxoglutarate; L-Aspartate; 5-Phospho-alpha-D-ribose 1-diphosphate; L-Histidine; Carnosine; Histamine; N-Formimino-L-glutamate; Urocanate; L-Histidinol; N-Formyl-L-aspartate; N-Formyl-L-glutamate; L-Histidinol phosphate; N(pi)-Methyl-L-histidine; beta-Alanyl-N(pi)-methyl-L-histidine; 3-(Imidazol-4-yl)-2-oxopropyl phosphate; L-Histidinal; 1-(5-Phospho-D-ribosyl)-ATP; Phosphoribosyl-AMP; Imidazole-4-acetate; Imidazol-5-yl-pyruvate; N-Formimino-L-aspartate; 4-Imidazolone-5-propanoate; 1-(5-Phosphoribosyl)imidazole-4-acetate; D-erythro-1-(Imidazol-4-yl)glycerol 3-phosphate; 1-(5'-Phosphoribosyl)-5-amino-4-imidazolecarboxamide; 5-(5-Phospho-D-ribosylaminoformimino)-1-(5-phosphoribosyl)-imidazole-4-carboxamide; N-(5'-Phospho-D-1'-ribulosylformimino)-5-amino-1-(5''-phospho-D-ribosyl)-4-imidazolecarboxamide; N-Methylhistamine; Imidazole-4-acetaldehyde; (1-Ribosylimidazole)-4-acetate; 4-Imidazolone-5-acetate; 4-(beta-Acetylaminoethyl)imidazole; Hydantoin-5-propionate; Imidazole lactate; Ergothioneine; Thiourocanic acid; 4-Oxoglutaramate; Hercynine; Methylimidazole acetaldehyde; Methylimidazoleacetic acid; N-Carbamyl-L-glutamate; Isoglutamine; Formylisoglutamine; Dihydrourocanate; S-(Hercyn-2-yl)-L-cysteine S-oxide; gamma-L-Glutamyl-S-(hercyn-2-yl)-L-cysteine S-oxide

The pathway described above: Histidine metabolism - Waddlia chondrophila
KEGG pathway wch00340
Class: Metabolism > Amino acid metabolism

[Modules complete in this genome]
- Histidine degradation, histidine => N-formiminoglutamate => glutamate (M00045)

[Related pathways]
- Pentose phosphate pathway; Purine metabolism; Alanine, aspartate and glutamate metabolism
